Naphthalene degradation - Neisseria lactamica
KEGG pathway nla00626
Organism: Neisseria lactamica (Prokaryotes > Bacteria > Betaproteobacteria > Neisseria)
Projected from a reference pathway through KEGG orthologs, so not all of it need apply to this organism.
Class: Metabolism > Xenobiotics biodegradation and metabolism

Reactions:
1-Hydroxymethylnaphthalene => 1-Naphthaldehyde. 1-Hydroxymethylnaphthalene + NAD+ <=> 1-Naphthaldehyde + NADH + H+ (R06917, EC 1.1.1.1). Catalysed by S-(hydroxymethyl)glutathione dehydrogenase / alcohol dehydrogenase: adhC (NLA_11390); alcohol dehydrogenase, propanol-preferring: adhA (NLA_16930).
(2-Naphthyl)methanol => 2-Naphthaldehyde. (2-Naphthyl)methanol + NAD+ <=> 2-Naphthaldehyde + NADH + H+ (R06927, EC 1.1.1.1). Catalysed by S-(hydroxymethyl)glutathione dehydrogenase / alcohol dehydrogenase: adhC; alcohol dehydrogenase, propanol-preferring: adhA.
